Organism: Sphingomonas lacunae. Proteins placed by automatic annotation (unreviewed entries).

Sub-pathway: pyridoxal 5'-phosphate from pyridoxine 5'-phosphate
Step 1 of 1: pyridoxal 5'-phosphate synthase (EC 1.4.3.5). Genes: pdxH (GV829_02635, A0A6M4AT38)
  pyridoxine 5'-phosphate + O2 = pyridoxal 5'-phosphate + H2O2 [RHEA:15149]
  pyridoxamine 5'-phosphate + O2 + H2O = pyridoxal 5'-phosphate + H2O2 + NH4(+) [RHEA:15817]

Pathway: pyridoxal 5'-phosphate salvage (cofactor metabolism) in Sphingomonas lacunae.
